Organism: Populus trichocarpa
Source: MapMan bin assignment (PLAZA 5.0)

Adenosine (6):
- LOC7454525 (N6-adenosine-methyltransferase non-catalytic subunit MTB)
- LOC7460447 (FKBP12-interacting protein of 37 kDa)
- LOC7468036 (E3 ubiquitin-protein ligase HAKAI homolog)
- LOC7477828 (N6-adenosine-methyltransferase MT-A70-like)
- LOC7484922 (N6-adenosine-methyltransferase non-catalytic subunit MTB)
- LOC7488085 (protein virilizer homolog)

N6-methyladenosine reading (14):
LOC18098317, LOC18107886, LOC18111170, LOC7457687, LOC7460545, LOC7462134, LOC7463565, LOC7464572, LOC7468129, LOC7485524, LOC7491036, LOC7497296, LOC7497755, LOC7498232

N6-methyladenosine demethylation (3):
LOC18099202, LOC7457987, LOC7480182

N6-methylated AMP degradation (1):
- LOC18111284 (N6-mAMP deaminase)

MapMan bin: RNA processing > RNA modification > mRNA methylation
Identifier: 16.5.8
Parent bin: RNA processing > RNA modification
Child terms with annotated genes: RNA processing > RNA modification > mRNA methylation > adenosine N6-methylation (6); RNA processing > RNA modification > mRNA methylation > N6-methyladenosine methylation reading (14); RNA processing > RNA modification > mRNA methylation > N6-methyladenosine demethylation (3); RNA processing > RNA modification > mRNA methylation > N6-methylated AMP degradation (1)
